Tyrosine metabolism - Meleagris gallopavo (turkey)
KEGG pathway mgp00350
Organism: Meleagris gallopavo (turkey) (Eukaryotes > Animals > Birds > Galliformes)
Derived from the reference map by orthology, which does not show that the pathway is active here.
Class: Metabolism > Amino acid metabolism

Tyrosine degradation, tyrosine => homogentisate (module M00044, complete in this genome)
1. L-Tyrosine => 3-(4-Hydroxyphenyl)pyruvate. L-Tyrosine + 2-Oxoglutarate <=> 3-(4-Hydroxyphenyl)pyruvate + L-Glutamate (R00734, EC 2.6.1.1, 2.6.1.5). Catalysed by tyrosine aminotransferase: TAT (100549583); aspartate aminotransferase, cytoplasmic: GOT1 (100546713); aspartate aminotransferase, mitochondrial: GOT2 (100547588). Alternatively: L-Tyrosine + H2O + Oxygen <=> 3-(4-Hydroxyphenyl)pyruvate + Ammonia + Hydrogen peroxide (R00729, EC 1.4.3.2). Catalysed by L-amino-acid oxidase: IL4I1 (100540143).
2. 3-(4-Hydroxyphenyl)pyruvate => Homogentisate. 3-(4-Hydroxyphenyl)pyruvate + Oxygen <=> Homogentisate + CO2 (R02521, EC 1.13.11.27). Catalysed by 4-hydroxyphenylpyruvate dioxygenase: HPD (100544827).
3. Homogentisate => 4-Maleylacetoacetate. Homogentisate + Oxygen <=> 4-Maleylacetoacetate (R02519, EC 1.13.11.5). Catalysed by homogentisate 1,2-dioxygenase: HGD (100542509).
4. 4-Maleylacetoacetate <=> 4-Fumarylacetoacetate (R03181, EC 5.2.1.2). Catalysed by maleylacetoacetate isomerase: GSTZ1 (100547417).
5. 4-Fumarylacetoacetate => Acetoacetate + Fumarate. Acetoacetate + Fumarate <=> 4-Fumarylacetoacetate + H2O (R01364, EC 3.7.1.2). Catalysed by fumarylacetoacetase: FAH (100547797).

Catecholamine biosynthesis, tyrosine => dopamine => noradrenaline => adrenaline (module M00042, complete in this genome)
1. L-Tyrosine => 3,4-Dihydroxy-L-phenylalanine. L-Tyrosine + Oxygen <=> 3,4-Dihydroxy-L-phenylalanine + H2O (R00731, EC 1.14.18.1). Catalysed by tyrosinase: TYR (100538462). Alternatively: Tetrahydrobiopterin + L-Tyrosine + Oxygen <=> 3,4-Dihydroxy-L-phenylalanine + Dihydrobiopterin + H2O (R01815, EC 1.14.16.2). Catalysed by tyrosine 3-monooxygenase: TH (723977).
2. 3,4-Dihydroxy-L-phenylalanine => Dopamine. 3,4-Dihydroxy-L-phenylalanine <=> Dopamine + CO2 (R02080, EC 4.1.1.28). Catalysed by aromatic-L-amino-acid/L-tryptophan decarboxylase: DDC (100542576).
3. Dopamine => L-Noradrenaline. Dopamine + 2 Ascorbate + Oxygen <=> L-Noradrenaline + 2 Monodehydroascorbate + H2O (R02535, EC 1.14.17.1). Catalysed by dopamine beta-monooxygenase: DBH (100544779).
4. L-Noradrenaline => L-Adrenaline. S-Adenosyl-L-methionine + L-Noradrenaline <=> S-Adenosyl-L-homocysteine + L-Adrenaline (R02533, EC 2.1.1.28). Catalysed by phenylethanolamine N-methyltransferase: PNMT (104914599), 104916482.

Thyroid hormone biosynthesis, tyrosine => triiodothyronine/thyroxine (module M00043, complete in this genome)
1. L-Tyrosine => 3-Iodo-L-tyrosine. Hydroiodic acid + 3-Iodo-L-tyrosine <=> Iodine + L-Tyrosine (R03539, EC 1.11.1.8). Catalysed by thyroid peroxidase: TPO (100547103).
2. 3-Iodo-L-tyrosine => 3,5-Diiodo-L-tyrosine. Hydroiodic acid + 3,5-Diiodo-L-tyrosine <=> 3-Iodo-L-tyrosine + Iodine (R03973, EC 1.11.1.8). Catalysed by thyroid peroxidase: TPO.
3. 3,5-Diiodo-L-tyrosine => Triiodothyronine. 3-Iodo-L-tyrosine + 3,5-Diiodo-L-tyrosine + Hydrogen peroxide <=> Triiodothyronine + Dehydroalanine + 2 H2O (R03953, EC 1.11.1.8). Catalysed by thyroid peroxidase: TPO.
4. From the product of step 2: 3,5-Diiodo-L-tyrosine => Thyroxine. 2 3,5-Diiodo-L-tyrosine + Hydrogen peroxide <=> Thyroxine + Dehydroalanine + 2 H2O (R03208, EC 1.11.1.8). Catalysed by thyroid peroxidase: TPO.

Further reactions
* 3,4-Dihydroxyphenylacetaldehyde => 3,4-Dihydroxyphenylacetate. 3,4-Dihydroxyphenylacetaldehyde + NAD+ + H2O <=> 3,4-Dihydroxyphenylacetate + NADH + H+ (R03300, EC 1.2.1.5). Catalysed by aldehyde dehydrogenase (NAD(P)+): 100548954, 100548799, 100549110.
* 3,4-Dihydroxyphenylacetate => Homovanillate. S-Adenosyl-L-methionine + 3,4-Dihydroxyphenylacetate <=> S-Adenosyl-L-homocysteine + Homovanillate (R03304, EC 2.1.1.6). Catalysed by catechol O-methyltransferase: COMT (100545849), TOMT (100548836).
* 3,4-Dihydroxyphenylacetaldehyde => 3,4-Dihydroxyphenylacetate. 3,4-Dihydroxyphenylacetaldehyde + NADP+ + H2O <=> 3,4-Dihydroxyphenylacetate + NADPH + H+ (R03302, EC 1.2.1.5). Catalysed by aldehyde dehydrogenase (NAD(P)+): 100548954, 100548799, 100549110.
* L-Dopachrome <=> 5,6-Dihydroxyindole-2-carboxylate (R03673, EC 5.3.3.12). Catalysed by dopachrome tautomerase: DCT (100543862).
* 5,6-Dihydroxyindole-2-carboxylate => 5,6-Indolequinone-2-carboxylic acid. 2 5,6-Dihydroxyindole-2-carboxylate + Oxygen <=> 2 5,6-Indolequinone-2-carboxylic acid + 2 H2O (R08965, EC 1.14.18.-). Catalysed by tyrosinase-related protein 1: TYRP1 (100550878).
* 5,6-Dihydroxyindole => Indole-5,6-quinone. 2 5,6-Dihydroxyindole + Oxygen <=> 2 Indole-5,6-quinone + 2 H2O (R04884, EC 1.14.18.1). Catalysed by tyrosinase: TYR.
* L-Tyrosine => Tyramine. L-Tyrosine <=> Tyramine + CO2 (R00736, EC 4.1.1.28). Catalysed by aromatic-L-amino-acid/L-tryptophan decarboxylase: DDC.
* Tyramine => 4-Hydroxyphenylacetaldehyde. Tyramine + H2O + Oxygen <=> 4-Hydroxyphenylacetaldehyde + Ammonia + Hydrogen peroxide (R02382, EC 1.4.3.21, 1.4.3.4). Catalysed by monoamine oxidase: 100540365, 100540209; primary-amine oxidase: LOC100548064 (100548064).
* 4-Hydroxyphenylacetaldehyde <=> 4-Hydroxyphenylacetate. 4-Hydroxyphenylacetaldehyde + NAD+ + H2O <=> 4-Hydroxyphenylacetate + NADH + H+ (R02695, EC 1.2.1.5). Catalysed by aldehyde dehydrogenase (NAD(P)+): 100548954, 100548799, 100549110.
* 3-Fumarylpyruvate => Pyruvate + Fumarate. 3-Fumarylpyruvate + H2O <=> Fumarate + Pyruvate (R01085, EC 3.7.1.5). Catalysed by acylpyruvate hydrolase: FAHD1 (100548869).
* Gentisate aldehyde => 2,5-Dihydroxybenzoate. 2,5-Dihydroxybenzoate + Hydrogen peroxide <=> Gentisate aldehyde + Oxygen + H2O (R02657, EC 1.2.3.1). Catalysed by aldehyde oxidase: AOX1 (100548803), LOC100549268 (100549268).
* 4-Hydroxyphenylacetaldehyde <=> 4-Hydroxyphenylacetate. 4-Hydroxyphenylacetaldehyde + NADP+ + H2O <=> 4-Hydroxyphenylacetate + NADPH + H+ (R02697, EC 1.2.1.5). Catalysed by aldehyde dehydrogenase (NAD(P)+): 100548954, 100548799, 100549110.
* L-Tyrosine => Dopaquinone. 3,4-Dihydroxy-L-phenylalanine + L-Tyrosine + Oxygen <=> Dopaquinone + 3,4-Dihydroxy-L-phenylalanine + H2O (R02078, EC 1.14.18.1). Catalysed by tyrosinase: TYR.
* 3-(4-Hydroxyphenyl)pyruvate <=> 2-Hydroxy-3-(4-hydroxyphenyl)propenoate (R03342, EC 5.3.2.1). Catalysed by phenylpyruvate tautomerase: MIF (100551273).
* Dopamine => 3,4-Dihydroxyphenylacetaldehyde. Dopamine + H2O + Oxygen <=> 3,4-Dihydroxyphenylacetaldehyde + Ammonia + Hydrogen peroxide (R04300, EC 1.4.3.21, 1.4.3.4). Catalysed by monoamine oxidase: 100540365, 100540209; primary-amine oxidase: LOC100548064.
* Dopamine => 3-Methoxytyramine. S-Adenosyl-L-methionine + Dopamine <=> S-Adenosyl-L-homocysteine + 3-Methoxytyramine (R04301, EC 2.1.1.6). Catalysed by catechol O-methyltransferase: COMT, TOMT.
* 3-Methoxytyramine => 3-Methoxy-4-hydroxyphenylacetaldehyde. 3-Methoxytyramine + H2O + Oxygen <=> 3-Methoxy-4-hydroxyphenylacetaldehyde + Hydrogen peroxide + Ammonia (R04890, EC 1.4.3.4). Catalysed by monoamine oxidase: 100540365, 100540209.
* 3-Methoxy-4-hydroxyphenylacetaldehyde => Homovanillate. 3-Methoxy-4-hydroxyphenylacetaldehyde + NAD+ + H2O <=> Homovanillate + NADH + H+ (R04888, EC 1.2.1.5). Catalysed by aldehyde dehydrogenase (NAD(P)+): 100548954, 100548799, 100549110.
* 3-Methoxy-4-hydroxyphenylacetaldehyde => Homovanillate. 3-Methoxy-4-hydroxyphenylacetaldehyde + NADP+ + H2O <=> Homovanillate + NADPH + H+ (R04889, EC 1.2.1.5). Catalysed by aldehyde dehydrogenase (NAD(P)+): 100548954, 100548799, 100549110.
* L-Noradrenaline => 3,4-Dihydroxymandelaldehyde. L-Noradrenaline + H2O + Oxygen <=> 3,4-Dihydroxymandelaldehyde + Ammonia + Hydrogen peroxide (R02532, EC 1.4.3.4). Catalysed by monoamine oxidase: 100540365, 100540209.
* 3,4-Dihydroxymandelaldehyde <=> 3,4-Dihydroxymandelate. 3,4-Dihydroxymandelaldehyde + NAD+ + H2O <=> 3,4-Dihydroxymandelate + NADH + H+ (R04882, EC 1.2.1.5). Catalysed by aldehyde dehydrogenase (NAD(P)+): 100548954, 100548799, 100549110.
* 3,4-Dihydroxymandelate <=> 3-Methoxy-4-hydroxymandelate. S-Adenosyl-L-methionine + 3,4-Dihydroxymandelate <=> S-Adenosyl-L-homocysteine + 3-Methoxy-4-hydroxymandelate (R04887, EC 2.1.1.6). Catalysed by catechol O-methyltransferase: COMT, TOMT.
* 3,4-Dihydroxymandelaldehyde <=> 3,4-Dihydroxymandelate. 3,4-Dihydroxymandelaldehyde + NADP+ + H2O <=> 3,4-Dihydroxymandelate + NADPH + H+ (R04883, EC 1.2.1.5). Catalysed by aldehyde dehydrogenase (NAD(P)+): 100548954, 100548799, 100549110.
* L-Noradrenaline => L-Normetanephrine. S-Adenosyl-L-methionine + L-Noradrenaline <=> S-Adenosyl-L-homocysteine + L-Normetanephrine (R02534, EC 2.1.1.6). Catalysed by catechol O-methyltransferase: COMT, TOMT.
* L-Normetanephrine => 3-Methoxy-4-hydroxyphenylglycolaldehyde. L-Normetanephrine + H2O + Oxygen <=> 3-Methoxy-4-hydroxyphenylglycolaldehyde + Ammonia + Hydrogen peroxide (R04893, EC 1.4.3.4). Catalysed by monoamine oxidase: 100540365, 100540209.
* 3-Methoxy-4-hydroxyphenylglycolaldehyde => 3-Methoxy-4-hydroxymandelate. 3-Methoxy-4-hydroxyphenylglycolaldehyde + NAD+ + H2O <=> 3-Methoxy-4-hydroxymandelate + NADH + H+ (R04891, EC 1.2.1.5). Catalysed by aldehyde dehydrogenase (NAD(P)+): 100548954, 100548799, 100549110.
* 3-Methoxy-4-hydroxyphenylglycolaldehyde => 3-Methoxy-4-hydroxymandelate. 3-Methoxy-4-hydroxyphenylglycolaldehyde + NADP+ + H2O <=> 3-Methoxy-4-hydroxymandelate + NADPH + H+ (R04892, EC 1.2.1.5). Catalysed by aldehyde dehydrogenase (NAD(P)+): 100548954, 100548799, 100549110.
* L-Adrenaline => 3,4-Dihydroxymandelaldehyde. L-Adrenaline + H2O + Oxygen <=> 3,4-Dihydroxymandelaldehyde + Methylamine + Hydrogen peroxide (R02919, EC 1.4.3.4). Catalysed by monoamine oxidase: 100540365, 100540209.
* L-Adrenaline => L-Metanephrine. S-Adenosyl-L-methionine + L-Adrenaline <=> S-Adenosyl-L-homocysteine + L-Metanephrine (R02920, EC 2.1.1.6). Catalysed by catechol O-methyltransferase: COMT, TOMT.
* L-Metanephrine => 3-Methoxy-4-hydroxyphenylglycolaldehyde. L-Metanephrine + H2O + Oxygen <=> 3-Methoxy-4-hydroxyphenylglycolaldehyde + Hydrogen peroxide + Methylamine (R04894, EC 1.4.3.4). Catalysed by monoamine oxidase: 100540365, 100540209.
* 3,4-Dihydroxyphenylethyleneglycol <=> 3,4-Dihydroxymandelaldehyde. 3,4-Dihydroxyphenylethyleneglycol + NAD+ <=> 3,4-Dihydroxymandelaldehyde + NADH + H+ (R04880, EC 1.1.1.1). Catalysed by S-(hydroxymethyl)glutathione dehydrogenase / alcohol dehydrogenase: 100544708; alcohol dehydrogenase 1/7: 100545163, 104910746, 104915446.
* 3,4-Dihydroxyphenylethyleneglycol => 3-Methoxy-4-hydroxyphenylethyleneglycol. S-Adenosyl-L-methionine + 3,4-Dihydroxyphenylethyleneglycol <=> S-Adenosyl-L-homocysteine + 3-Methoxy-4-hydroxyphenylethyleneglycol (R04881, EC 2.1.1.6). Catalysed by catechol O-methyltransferase: COMT, TOMT.

Compounds on the reference map, across all species
Pyruvate; Succinate; L-Tyrosine; Fumarate; Phenol; Acetoacetate; Succinate semialdehyde; 3,4-Dihydroxy-L-phenylalanine; Tyramine; Hydroquinone; Homogentisate; L-Noradrenaline; 2,5-Dihydroxybenzoate; 4-Hydroxyphenylacetate; L-Adrenaline; 4-Coumarate; Dopaquinone; 4-Maleylacetoacetate; 3,5-Diiodo-L-tyrosine; 4-Fumarylacetoacetate; 3,4-Dihydroxyphenylacetate; 3-(4-Hydroxyphenyl)pyruvate; Maleic acid; L-Dopachrome; Thyroxine; Rosmarinate; Maleylpyruvate; N-Methyltyramine; Triiodothyronine; 3-Fumarylpyruvate; 3-Iodo-L-tyrosine; 2-Oxohept-3-enedioate; 4-Chlorophenylacetate; Dopamine; 4-Hydroxyphenylacetaldehyde; (R)-3-(4-Hydroxyphenyl)lactate; 3,4-Dihydroxyphenylacetaldehyde; 3-(3,4-Dihydroxyphenyl)pyruvate; 5-Carboxy-2-oxohept-3-enedioate; 5,6-Dihydroxyindole-2-carboxylate; 5-Carboxymethyl-2-hydroxymuconate; 3-Amino-3-(4-hydroxyphenyl)propanoate; 2-Hydroxy-5-carboxymethylmuconate semialdehyde; 4-(L-Alanin-3-yl)-2-hydroxy-cis,cis-muconate 6-semialdehyde; 5-(L-Alanin-3-yl)-2-hydroxy-cis,cis-muconate 6-semialdehyde; 4-Hydroxyphenylacetyl-CoA; 2-Hydroxy-3-(4-hydroxyphenyl)propenoate; 3,4-Dihydroxyphenylethyleneglycol; 3,4-Dihydroxymandelaldehyde; 5,6-Dihydroxyindole; Indole-5,6-quinone; 3,4-Dihydroxymandelate; 3-Methoxy-4-hydroxyphenylacetaldehyde; Homovanillate; 3-Methoxy-4-hydroxyphenylglycolaldehyde; 3-Methoxy-4-hydroxymandelate; Gentisate aldehyde; 3-Methoxytyramine; L-Metanephrine; L-Normetanephrine; 3-Hydroxyphenylacetate; 3-Methoxy-4-hydroxyphenylethyleneglycol; 4-Hydroxyphenylacetylglutamic acid; p-Hydroxyphenylacetylglycine; 2-Hydroxyhepta-2,4-dienedioate; 2-Carboxy-2,3-dihydro-5,6-dihydroxyindole; 4-Hydroxyphenylethanol; Salidroside; Stizolobate; Stizolobinate; Hordenine; 2,4-Dihydroxyhept-2-enedioate; 3,4-Dihydroxyphenylpropanoate; Cysteinyldopa; Phaeomelanin; Eumelanin; 5,6-Indolequinone-2-carboxylic acid; (R)-3-(3,4-Dihydroxyphenyl)lactate

Modules complete in this genome
* Thyroid hormone biosynthesis, tyrosine => triiodothyronine/thyroxine (M00043)
* Catecholamine biosynthesis, tyrosine => dopamine => noradrenaline => adrenaline (M00042)
* Tyrosine degradation, tyrosine => homogentisate (M00044)

Related pathways
* Citrate cycle (TCA cycle); Phenylalanine metabolism; Phenylalanine, tyrosine and tryptophan biosynthesis; Pyruvate metabolism; Butanoate metabolism
